Pathway: Mucin type O-glycan biosynthesis - Danio aesculapii (panther danio)
KEGG pathway daes00512
Organism: Danio aesculapii (panther danio) (Eukaryotes > Animals > Fishes > Cypriniformes)
Projected from a reference pathway through KEGG orthologs, so not all of it need apply to this organism.
Only part of this genome's gene assignments is listed here.
Class: Metabolism > Glycan biosynthesis and metabolism

O-glycan biosynthesis, mucin type core (module M00056, partly present):
1. [Protein]-L-serine + UDP-N-acetyl-D-galactosamine => Tn antigen. Reaction R05907.
2. Tn antigen => Thomsen-Friedenreich antigen. UDP-D-galactose + Tn antigen <=> UDP + Thomsen-Friedenreich antigen (R05908, EC 2.4.1.122). Catalysed by glycoprotein-N-acetylgalactosamine 3-beta-galactosyltransferase: c1galt1la (130217338), c1galt1lb (130230886), c1galt1a (130246775).
3. Thomsen-Friedenreich antigen => (Gal)1 (GalNAc)1 (GlcNAc)1 (Ser/Thr)1. UDP-N-acetyl-D-glucosamine + Thomsen-Friedenreich antigen <=> UDP + G00025 (R05912, EC 2.4.1.102). Catalysed by N-acetylglucosaminyltransferase 3, mucin type: gcnt3 (130219495); beta-1,6-N-acetylglucosaminyltransferase 4: gcnt4a (130228612).
4. From the product of step 1: Tn antigen => (GalNAc)1 (GlcNAc)1 (Ser/Thr)1. Reaction R05909.
5. (GalNAc)1 (GlcNAc)1 (Ser/Thr)1 => (GalNAc)1 (GlcNAc)2 (Ser/Thr)1. UDP-N-acetyl-D-glucosamine + G00028 <=> UDP + G00029 (R05915, EC 2.4.1.148). Catalysed by N-acetylglucosaminyltransferase 3, mucin type: gcnt3.
6. From the product of step 1: Tn antigen => (GalNAc)1 (GlcNAc)1 (Ser/Thr)1. Reaction R05910.

Further reactions:
Thomsen-Friedenreich antigen => Sialyl T antigen. CMP-N-acetylneuraminate + Thomsen-Friedenreich antigen <=> CMP + Sialyl T antigen (R05913, EC 2.4.3.4). Catalysed by beta-galactoside alpha-2,3-sialyltransferase (sialyltransferase 4B): st3gal2 (130245544).
Sialyl T antigen => (Gal)1 (GalNAc)1 (Neu5Ac)2 (Ser/Thr)1. CMP-N-acetylneuraminate + Sialyl T antigen <=> CMP + G00027 (R05914, EC 2.4.3.7). Catalysed by N-acetylgalactosaminide alpha-2,6-sialyltransferase (sialyltransferase 7D): st6galnac4 (130215198).
(GalNAc)1 (GlcNAc)1 (Ser/Thr)1 => (Gal)1 (GalNAc)1 (GlcNAc)1 (Ser/Thr)1. UDP-D-galactose + G00031 <=> UDP + G00032 (R07628, EC 2.4.1.-). Catalysed by beta-1,4-galactosyltransferase 5: b4galt5 (130217357).
